Organism: Solanum lycopersicum
Source: MapMan bin assignment (MapMan store resource 539)

Subgroup 1 (5):
LOC101244769, LOC101246014, LOC101252160, LOC101262467, LOC101265189

E2 (10):
- UBC3 (ubiquitin conjugating enzyme)
- LOC101250739 (ubiquitin-conjugating enzyme E2 28)
- LOC101265499 (ubiquitin-conjugating enzyme E2 10)
- LOC101254567 (SUMO-conjugating enzyme UBC9)
- LOC101264951 (ubiquitin-conjugating enzyme E2 28)
- UBC (ubiquitin conjugating enzyme E2)
- LOC101265051 (ubiquitin-conjugating enzyme E2 10)
- UBC11 (E2 ubiquitin-conjugating enzyme)
- LOC101257090 (ubiquitin-conjugating enzyme E2 10)
- LOC101260872 (ubiquitin-conjugating enzyme E2 28)

MapMan bin: Protein homeostasis > ubiquitin-proteasome system > ubiquitin-fold protein conjugation > MUB conjugation
Identifier: 19.2.2.5
Parent bin: Protein homeostasis > ubiquitin-proteasome system > ubiquitin-fold protein conjugation
Child terms with annotated genes: Protein homeostasis > ubiquitin-proteasome system > ubiquitin-fold protein conjugation > MUB conjugation > ubiquitin-fold protein (MUB) (5); Protein homeostasis > ubiquitin-proteasome system > ubiquitin-fold protein conjugation > MUB conjugation > conjugation E2 protein (10)
